Valine, leucine and isoleucine biosynthesis - Clostridium felsineum DSM 794
KEGG pathway cfb00290
Organism: Clostridium felsineum DSM 794 (Prokaryotes > Bacteria > Clostridia > Clostridium)
The steps and any description are KEGG's general ones. This genome's genes are matched to them by orthology.
Class: Metabolism > Amino acid metabolism

## Valine/isoleucine biosynthesis, pyruvate => valine / 2-oxobutanoate => isoleucine (module M00019, complete in this genome)
Step 1: Pyruvate => (S)-2-Acetolactate. (S)-2-Acetolactate + CO2 <=> 2 Pyruvate (R00226, EC 2.2.1.6). Catalysed by acetolactate synthase I/II/III large subunit: alsS (CLFE_002330), ilvB_1 (CLFE_002370), ilvB_2 (CLFE_007390); acetolactate synthase I/III small subunit: CLFE_002380, ilvH (CLFE_007330).
Step 2: (S)-2-Acetolactate <=> 3-Hydroxy-3-methyl-2-oxobutanoic acid (R05071, EC 1.1.1.86). Catalysed by ketol-acid reductoisomerase: ilvC (CLFE_000250).
Step 3: 3-Hydroxy-3-methyl-2-oxobutanoic acid <=> (R)-2,3-Dihydroxy-3-methylbutanoate. (R)-2,3-Dihydroxy-3-methylbutanoate + NADP+ <=> 3-Hydroxy-3-methyl-2-oxobutanoic acid + NADPH + H+ (R04440, EC 1.1.1.86). Catalysed by ketol-acid reductoisomerase: ilvC.
Alternative to steps 2-3: (S)-2-Acetolactate => (R)-2,3-Dihydroxy-3-methylbutanoate. (R)-2,3-Dihydroxy-3-methylbutanoate + NADP+ <=> (S)-2-Acetolactate + NADPH + H+ (R04439, EC 1.1.1.86). Catalysed by ketol-acid reductoisomerase: ilvC.
Step 4: (R)-2,3-Dihydroxy-3-methylbutanoate => 3-Methyl-2-oxobutanoic acid. (R)-2,3-Dihydroxy-3-methylbutanoate <=> 3-Methyl-2-oxobutanoic acid + H2O (R04441, EC 4.2.1.9). Catalysed by dihydroxy-acid dehydratase: ilvD (CLFE_007380).
Step 5: 3-Methyl-2-oxobutanoic acid => L-Valine. L-Valine + 2-Oxoglutarate <=> 3-Methyl-2-oxobutanoic acid + L-Glutamate (R01214, EC 2.6.1.42). Catalysed by branched-chain amino acid aminotransferase: dat_1 (CLFE_019990), ilvE (CLFE_038540).
Step 6: New starting compound: 2-Oxobutanoate => (S)-2-Aceto-2-hydroxybutanoate. Pyruvate + 2-Oxobutanoate <=> (S)-2-Aceto-2-hydroxybutanoate + CO2 (R08648, EC 2.2.1.6). Catalysed by acetolactate synthase I/II/III large subunit: alsS, ilvB_1, ilvB_2; acetolactate synthase I/III small subunit: CLFE_002380, ilvH.
Step 7: (S)-2-Aceto-2-hydroxybutanoate <=> (R)-3-Hydroxy-3-methyl-2-oxopentanoate (R05069, EC 1.1.1.86). Catalysed by ketol-acid reductoisomerase: ilvC.
Step 8: (R)-3-Hydroxy-3-methyl-2-oxopentanoate <=> (R)-2,3-Dihydroxy-3-methylpentanoate. (R)-2,3-Dihydroxy-3-methylpentanoate + NADP+ <=> (R)-3-Hydroxy-3-methyl-2-oxopentanoate + NADPH + H+ (R05068, EC 1.1.1.86). Catalysed by ketol-acid reductoisomerase: ilvC.
Step 9: (R)-2,3-Dihydroxy-3-methylpentanoate => (S)-3-Methyl-2-oxopentanoic acid. (R)-2,3-Dihydroxy-3-methylpentanoate <=> (S)-3-Methyl-2-oxopentanoic acid + H2O (R05070, EC 4.2.1.9). Catalysed by dihydroxy-acid dehydratase: ilvD.
Step 10: (S)-3-Methyl-2-oxopentanoic acid => L-Isoleucine. L-Isoleucine + 2-Oxoglutarate <=> (S)-3-Methyl-2-oxopentanoic acid + L-Glutamate (R02199, EC 2.6.1.42). Catalysed by branched-chain amino acid aminotransferase: dat_1, ilvE.

## Leucine biosynthesis, 2-oxoisovalerate => 2-oxoisocaproate (module M00432, complete in this genome)
Step 1: 3-Methyl-2-oxobutanoic acid + Acetyl-CoA => alpha-Isopropylmalate. alpha-Isopropylmalate + CoA <=> Acetyl-CoA + 3-Methyl-2-oxobutanoic acid + H2O (R01213, EC 2.3.3.13). Catalysed by 2-isopropylmalate synthase: cimA (CLFE_007340), leuA (CLFE_043020).
Step 2: alpha-Isopropylmalate <=> (2R,3S)-3-Isopropylmalate. alpha-Isopropylmalate <=> 2-Isopropylmaleate + H2O (R03968, EC 4.2.1.33). Catalysed by 3-isopropylmalate/(R)-2-methylmalate dehydratase large subunit: dmdA (CLFE_007350); 3-isopropylmalate/(R)-2-methylmalate dehydratase small subunit: dmdB (CLFE_007360). Then: (2R,3S)-3-Isopropylmalate <=> 2-Isopropylmaleate + H2O (R04001, EC 4.2.1.33). Catalysed by 3-isopropylmalate/(R)-2-methylmalate dehydratase large subunit: dmdA; 3-isopropylmalate/(R)-2-methylmalate dehydratase small subunit: dmdB.
Step 3: (2R,3S)-3-Isopropylmalate => 4-Methyl-2-oxopentanoate. (2R,3S)-3-Isopropylmalate + NAD+ <=> (2S)-2-Isopropyl-3-oxosuccinate + NADH + H+ (R04426, EC 1.1.1.85). Catalysed by 3-isopropylmalate dehydrogenase: leuB (CLFE_007370). Then: 4-Methyl-2-oxopentanoate + CO2 <=> (2S)-2-Isopropyl-3-oxosuccinate (R01652). Non-enzymatic.

## Isoleucine biosynthesis, pyruvate => 2-oxobutanoate (module M00535, partly present)
Step 1: Pyruvate => (R)-2-Methylmalate. Reaction R07399. No gene is listed for this step.
Step 2: (R)-2-Methylmalate => 2-Methylmaleate. (R)-2-Methylmalate <=> 2-Methylmaleate + H2O (R03896, EC 4.2.1.35). Catalysed by 3-isopropylmalate/(R)-2-methylmalate dehydratase large subunit: dmdA; 3-isopropylmalate/(R)-2-methylmalate dehydratase small subunit: dmdB.
Step 3: 2-Methylmaleate => D-erythro-3-Methylmalate. 2-Methylmaleate + H2O <=> D-erythro-3-Methylmalate (R03898, EC 4.2.1.35). Catalysed by 3-isopropylmalate/(R)-2-methylmalate dehydratase large subunit: dmdA; 3-isopropylmalate/(R)-2-methylmalate dehydratase small subunit: dmdB.
Step 4: D-erythro-3-Methylmalate => 2-Oxobutanoate. 2-Oxobutanoate + CO2 + NADH + H+ <=> D-erythro-3-Methylmalate + NAD+ (R00994, EC 1.1.1.85). Catalysed by 3-isopropylmalate dehydrogenase: leuB.

## Further reactions
L-Leucine <=> 4-Methyl-2-oxopentanoate. L-Leucine + 2-Oxoglutarate <=> 4-Methyl-2-oxopentanoate + L-Glutamate (R01090, EC 2.6.1.42). Catalysed by branched-chain amino acid aminotransferase: dat_1, ilvE.

## Modules complete in this genome
Valine/isoleucine biosynthesis, pyruvate => valine / 2-oxobutanoate => isoleucine (M00019)
Leucine biosynthesis, 2-oxoisovalerate => 2-oxoisocaproate (M00432)
